Pathway: Aminoacyl-tRNA biosynthesis - Tetrapisispora phaffii
KEGG pathway tpf00970
Organism: Tetrapisispora phaffii (Eukaryotes > Fungi > Ascomycetes > Saccharomycetes)
Projected from a reference pathway through KEGG orthologs, so not all of it need apply to this organism.
Class: Genetic Information Processing > Translation

[Reactions]
* L-Tyrosine => L-Tyrosyl-tRNA(Tyr). ATP + L-Tyrosine + tRNA(Tyr) <=> AMP + Diphosphate + L-Tyrosyl-tRNA(Tyr) (R02918, EC 6.1.1.1). Catalysed by tyrosyl-tRNA synthetase: TPHA0A01260 (TPHA_0A01260), TPHA0N00610 (TPHA_0N00610).
* L-Alanine => L-Alanyl-tRNA. ATP + L-Alanine + tRNA(Ala) <=> AMP + Diphosphate + L-Alanyl-tRNA (R03038, EC 6.1.1.7). Catalysed by alanyl-tRNA synthetase: TPHA0H02750 (TPHA_0H02750), TPHA0N00450 (TPHA_0N00450).
* L-Arginine => L-Arginyl-tRNA(Arg). ATP + L-Arginine + tRNA(Arg) <=> AMP + Diphosphate + L-Arginyl-tRNA(Arg) (R03646, EC 6.1.1.19). Catalysed by arginyl-tRNA synthetase: TPHA0E01970 (TPHA_0E01970).
* L-Asparagine => L-Asparaginyl-tRNA(Asn). ATP + L-Asparagine + tRNA(Asn) <=> AMP + Diphosphate + L-Asparaginyl-tRNA(Asn) (R03648, EC 6.1.1.22). Catalysed by asparaginyl-tRNA synthetase: TPHA0A02180 (TPHA_0A02180), TPHA0O00810 (TPHA_0O00810).
* L-Asparaginyl-tRNA(Asn) => L-Aspartyl-tRNA(Asn). L-Asparaginyl-tRNA(Asn) + L-Glutamate + Orthophosphate + ADP <=> L-Aspartyl-tRNA(Asn) + L-Glutamine + ATP + H2O (R04212, EC 6.3.5.6). Catalysed by aspartyl-tRNA(Asn)/glutamyl-tRNA(Gln) amidotransferase subunit A: TPHA0A05480 (TPHA_0A05480); aspartyl-tRNA(Asn)/glutamyl-tRNA(Gln) amidotransferase subunit B: TPHA0K00790 (TPHA_0K00790).
* L-Cysteine => L-Cysteinyl-tRNA(Cys). ATP + L-Cysteine + tRNA(Cys) <=> AMP + Diphosphate + L-Cysteinyl-tRNA(Cys) (R03650, EC 6.1.1.16). Catalysed by cysteinyl-tRNA synthetase: TPHA0B04170 (TPHA_0B04170).
* L-Glutamine => Glutaminyl-tRNA. ATP + L-Glutamine + tRNA(Gln) <=> AMP + Diphosphate + Glutaminyl-tRNA (R03652, EC 6.1.1.18). Catalysed by glutaminyl-tRNA synthetase: TPHA0J00550 (TPHA_0J00550).
* Glutaminyl-tRNA => L-Glutamyl-tRNA(Gln). Glutaminyl-tRNA + L-Glutamate + Orthophosphate + ADP <=> L-Glutamyl-tRNA(Gln) + L-Glutamine + ATP + H2O (R03905, EC 6.3.5.7). Catalysed by aspartyl-tRNA(Asn)/glutamyl-tRNA(Gln) amidotransferase subunit A: TPHA0A05480; aspartyl-tRNA(Asn)/glutamyl-tRNA(Gln) amidotransferase subunit B: TPHA0K00790; glutamyl-tRNA(Gln) amidotransferase subunit F: TPHA0D03010 (TPHA_0D03010).
* Glycine => Glycyl-tRNA(Gly). ATP + Glycine + tRNA(Gly) <=> AMP + Diphosphate + Glycyl-tRNA(Gly) (R03654, EC 6.1.1.14). Catalysed by glycyl-tRNA synthetase: TPHA0A02380 (TPHA_0A02380).
* L-Histidine => L-Histidyl-tRNA(His). ATP + L-Histidine + tRNA(His) <=> AMP + Diphosphate + L-Histidyl-tRNA(His) (R03655, EC 6.1.1.21). Catalysed by histidyl-tRNA synthetase: TPHA0B01490 (TPHA_0B01490).
* L-Isoleucine => L-Isoleucyl-tRNA(Ile). ATP + L-Isoleucine + tRNA(Ile) <=> AMP + Diphosphate + L-Isoleucyl-tRNA(Ile) (R03656, EC 6.1.1.5). Catalysed by isoleucyl-tRNA synthetase: TPHA0E00820 (TPHA_0E00820), TPHA0L01340 (TPHA_0L01340).
* L-Leucine => L-Leucyl-tRNA. ATP + L-Leucine + tRNA(Leu) <=> AMP + Diphosphate + L-Leucyl-tRNA (R03657, EC 6.1.1.4). Catalysed by leucyl-tRNA synthetase: TPHA0B02310 (TPHA_0B02310), TPHA0G01560 (TPHA_0G01560).
* L-Lysine => L-Lysyl-tRNA. ATP + L-Lysine + tRNA(Lys) <=> AMP + Diphosphate + L-Lysyl-tRNA (R03658, EC 6.1.1.6). Catalysed by lysyl-tRNA synthetase, class II: TPHA0A04020 (TPHA_0A04020), TPHA0C03010 (TPHA_0C03010).
* L-Methionine => L-Methionyl-tRNA. ATP + L-Methionine + tRNA(Met) <=> AMP + Diphosphate + L-Methionyl-tRNA (R03659, EC 6.1.1.10). Catalysed by methionyl-tRNA synthetase: TPHA0A05450 (TPHA_0A05450), TPHA0J03090 (TPHA_0J03090).
* L-Methionyl-tRNA + 10-Formyltetrahydrofolate <=> Tetrahydrofolate + N-Formylmethionyl-tRNA (R03940, EC 2.1.2.9). Catalysed by methionyl-tRNA formyltransferase: TPHA0F00590 (TPHA_0F00590).
* L-Phenylalanine => L-Phenylalanyl-tRNA(Phe). ATP + L-Phenylalanine + tRNA(Phe) <=> AMP + Diphosphate + L-Phenylalanyl-tRNA(Phe) (R03660, EC 6.1.1.20). Catalysed by phenylalanyl-tRNA synthetase alpha chain: TPHA0D00500 (TPHA_0D00500), TPHA0M01450 (TPHA_0M01450); phenylalanyl-tRNA synthetase beta chain: TPHA0D00350 (TPHA_0D00350).
* L-Proline => L-Prolyl-tRNA(Pro). ATP + L-Proline + tRNA(Pro) <=> AMP + Diphosphate + L-Prolyl-tRNA(Pro) (R03661, EC 6.1.1.15). Catalysed by prolyl-tRNA synthetase: TPHA0E01050 (TPHA_0E01050), TPHA0O01300 (TPHA_0O01300).
* L-Serine => L-Seryl-tRNA(Ser). ATP + L-Serine + tRNA(Ser) <=> AMP + Diphosphate + L-Seryl-tRNA(Ser) (R03662, EC 6.1.1.11). Catalysed by seryl-tRNA synthetase: TPHA0A04080 (TPHA_0A04080), TPHA0K00150 (TPHA_0K00150).
* L-Threonine => L-Threonyl-tRNA(Thr). ATP + L-Threonine + tRNA(Thr) <=> AMP + Diphosphate + L-Threonyl-tRNA(Thr) (R03663, EC 6.1.1.3). Catalysed by threonyl-tRNA synthetase: TPHA0B01880 (TPHA_0B01880), TPHA0P00780 (TPHA_0P00780).
* L-Tryptophan => L-Tryptophanyl-tRNA(Trp). ATP + L-Tryptophan + tRNA(Trp) <=> AMP + Diphosphate + L-Tryptophanyl-tRNA(Trp) (R03664, EC 6.1.1.2). Catalysed by tryptophanyl-tRNA synthetase: TPHA0C00300 (TPHA_0C00300), TPHA0P01010 (TPHA_0P01010).
* L-Valine => L-Valyl-tRNA(Val). ATP + L-Valine + tRNA(Val) <=> AMP + Diphosphate + L-Valyl-tRNA(Val) (R03665, EC 6.1.1.9). Catalysed by valyl-tRNA synthetase: TPHA0D03970 (TPHA_0D03970).
* L-Aspartate => L-Aspartyl-tRNA(Asp). tRNA(Asp) + L-Aspartate + ATP <=> L-Aspartyl-tRNA(Asp) + Diphosphate + AMP (R05577, EC 6.1.1.12). Catalysed by aspartyl-tRNA synthetase: TPHA0I01700 (TPHA_0I01700); aspartyl-tRNA synthetase: TPHA0K02010 (TPHA_0K02010).
* L-Glutamate => L-Glutamyl-tRNA(Glu). tRNA(Glu) + L-Glutamate + ATP <=> L-Glutamyl-tRNA(Glu) + Diphosphate + AMP (R05578, EC 6.1.1.17). Catalysed by glutamyl-tRNA synthetase: TPHA0A06020 (TPHA_0A06020), TPHA0L00590 (TPHA_0L00590).
* L-Serine => L-Seryl-tRNA(Sec). ATP + L-Serine + tRNA(Sec) <=> AMP + Diphosphate + L-Seryl-tRNA(Sec) (R08218, EC 6.1.1.11). Catalysed by seryl-tRNA synthetase: TPHA0A04080, TPHA0K00150.

[Other genes on the map]
* TPHA0Atrna10A (TPHA_0Atrna10A): tRNA-Ala [K14218]
* TPHA0Btrna11A (TPHA_0Btrna11A): tRNA-Ala [K14218]
* TPHA0Btrna12A (TPHA_0Btrna12A): tRNA-Ala [K14218]
* TPHA0Ctrna5A (TPHA_0Ctrna5A): tRNA-Ala [K14218]
* TPHA0Ftrna4A (TPHA_0Ftrna4A): tRNA-Ala [K14218]
* TPHA0Gtrna6A (TPHA_0Gtrna6A): tRNA-Ala [K14218]
* TPHA0Itrna1A (TPHA_0Itrna1A): tRNA-Ala [K14218]
* TPHA0Itrna2A (TPHA_0Itrna2A): tRNA-Ala [K14218]
* TPHA0Ktrna3A (TPHA_0Ktrna3A): tRNA-Ala [K14218]
* TPHA0Otrna7A (TPHA_0Otrna7A): tRNA-Ala [K14218]
* TPHA0Otrna8A (TPHA_0Otrna8A): tRNA-Ala [K14218]
* TPHA0Otrna9A (TPHA_0Otrna9A): tRNA-Ala [K14218]
* TPHA0Atrna11R (TPHA_0Atrna11R): tRNA-Arg [K14219]
* TPHA0Btrna12R (TPHA_0Btrna12R): tRNA-Arg [K14219]
* TPHA0Btrna13R (TPHA_0Btrna13R): tRNA-Arg [K14219]
* TPHA0Ctrna6R (TPHA_0Ctrna6R): tRNA-Arg [K14219]
* TPHA0Ctrna7R (TPHA_0Ctrna7R): tRNA-Arg [K14219]
* TPHA0Ftrna5R (TPHA_0Ftrna5R): tRNA-Arg [K14219]
* TPHA0Itrna2R (TPHA_0Itrna2R): tRNA-Arg [K14219]
* TPHA0Jtrna8R (TPHA_0Jtrna8R): tRNA-Arg [K14219]
* TPHA0Jtrna9R (TPHA_0Jtrna9R): tRNA-Arg [K14219]
* TPHA0Ktrna3R (TPHA_0Ktrna3R): tRNA-Arg [K14219]
* TPHA0Ktrna4R (TPHA_0Ktrna4R): tRNA-Arg [K14219]
* TPHA0Mtrna1R (TPHA_0Mtrna1R): tRNA-Arg [K14219]
* TPHA0Otrna10R (TPHA_0Otrna10R): tRNA-Arg [K14219]
* TPHA0Btrna8N (TPHA_0Btrna8N): tRNA-Asn [K14220]
* TPHA0Dtrna3N (TPHA_0Dtrna3N): tRNA-Asn [K14220]
* TPHA0Dtrna4N (TPHA_0Dtrna4N): tRNA-Asn [K14220]
* TPHA0Gtrna2N (TPHA_0Gtrna2N): tRNA-Asn [K14220]
* TPHA0Itrna1N (TPHA_0Itrna1N): tRNA-Asn [K14220]
* TPHA0Otrna5N (TPHA_0Otrna5N): tRNA-Asn [K14220]
* TPHA0Ptrna6N (TPHA_0Ptrna6N): tRNA-Asn [K14220]
* TPHA0Ptrna7N (TPHA_0Ptrna7N): tRNA-Asn [K14220]
* TPHA0Atrna8D (TPHA_0Atrna8D): tRNA-Asp [K14221]
* TPHA0Atrna9D (TPHA_0Atrna9D): tRNA-Asp [K14221]
* TPHA0Btrna10D (TPHA_0Btrna10D): tRNA-Asp [K14221]
* TPHA0Btrna11D (TPHA_0Btrna11D): tRNA-Asp [K14221]
* TPHA0Btrna12D (TPHA_0Btrna12D): tRNA-Asp [K14221]
* TPHA0Ctrna1D (TPHA_0Ctrna1D): tRNA-Asp [K14221]
* TPHA0Etrna3D (TPHA_0Etrna3D): tRNA-Asp [K14221]
* TPHA0Etrna4D (TPHA_0Etrna4D): tRNA-Asp [K14221]
* TPHA0Gtrna6D (TPHA_0Gtrna6D): tRNA-Asp [K14221]
* TPHA0Gtrna7D (TPHA_0Gtrna7D): tRNA-Asp [K14221]
* TPHA0Jtrna5D (TPHA_0Jtrna5D): tRNA-Asp [K14221]
* TPHA0Ltrna2D (TPHA_0Ltrna2D): tRNA-Asp [K14221]
* TPHA0Dtrna3C (TPHA_0Dtrna3C): tRNA-Cys [K14222]
* TPHA0Dtrna4C (TPHA_0Dtrna4C): tRNA-Cys [K14222]
* TPHA0Itrna1C (TPHA_0Itrna1C): tRNA-Cys [K14222]
* TPHA0Ltrna2C (TPHA_0Ltrna2C): tRNA-Cys [K14222]
* TPHA0Atrna5Q (TPHA_0Atrna5Q): tRNA-Gln [K14223]
* TPHA0Atrna6Q (TPHA_0Atrna6Q): tRNA-Gln [K14223]
* TPHA0Btrna7Q (TPHA_0Btrna7Q): tRNA-Gln [K14223]
* TPHA0Btrna8Q (TPHA_0Btrna8Q): tRNA-Gln [K14223]
* TPHA0Ctrna3Q (TPHA_0Ctrna3Q): tRNA-Gln [K14223]
* TPHA0Itrna2Q (TPHA_0Itrna2Q): tRNA-Gln [K14223]
* TPHA0Ltrna4Q (TPHA_0Ltrna4Q): tRNA-Gln [K14223]
* TPHA0Mtrna1Q (TPHA_0Mtrna1Q): tRNA-Gln [K14223]
* TPHA0Atrna9E (TPHA_0Atrna9E): tRNA-Glu [K14224]
* TPHA0Btrna12E (TPHA_0Btrna12E): tRNA-Glu [K14224]
* TPHA0Ctrna5E (TPHA_0Ctrna5E): tRNA-Glu [K14224]
* TPHA0Dtrna8E (TPHA_0Dtrna8E): tRNA-Glu [K14224]
* TPHA0Ftrna4E (TPHA_0Ftrna4E): tRNA-Glu [K14224]
* TPHA0Itrna2E (TPHA_0Itrna2E): tRNA-Glu [K14224]
* TPHA0Jtrna6E (TPHA_0Jtrna6E): tRNA-Glu [K14224]
* TPHA0Jtrna7E (TPHA_0Jtrna7E): tRNA-Glu [K14224]
* TPHA0Ktrna3E (TPHA_0Ktrna3E): tRNA-Glu [K14224]
* TPHA0Mtrna1E (TPHA_0Mtrna1E): tRNA-Glu [K14224]
* TPHA0Ntrna10E (TPHA_0Ntrna10E): tRNA-Glu [K14224]
* TPHA0Ntrna11E (TPHA_0Ntrna11E): tRNA-Glu [K14224]
* TPHA0Atrna10G (TPHA_0Atrna10G): tRNA-Gly [K14225]
* TPHA0Atrna11G (TPHA_0Atrna11G): tRNA-Gly [K14225]
* TPHA0Atrna12G (TPHA_0Atrna12G): tRNA-Gly [K14225]
* TPHA0Btrna15G (TPHA_0Btrna15G): tRNA-Gly [K14225]
* TPHA0Btrna16G (TPHA_0Btrna16G): tRNA-Gly [K14225]
* TPHA0Ctrna1G (TPHA_0Ctrna1G): tRNA-Gly [K14225]
* TPHA0Ctrna2G (TPHA_0Ctrna2G): tRNA-Gly [K14225]
* TPHA0Dtrna5G (TPHA_0Dtrna5G): tRNA-Gly [K14225]
* TPHA0Dtrna6G (TPHA_0Dtrna6G): tRNA-Gly [K14225]
* TPHA0Etrna3G (TPHA_0Etrna3G): tRNA-Gly [K14225]
* TPHA0Htrna4G (TPHA_0Htrna4G): tRNA-Gly [K14225]
* TPHA0Ntrna13G (TPHA_0Ntrna13G): tRNA-Gly [K14225]
* TPHA0Otrna7G (TPHA_0Otrna7G): tRNA-Gly [K14225]
* TPHA0Otrna8G (TPHA_0Otrna8G): tRNA-Gly [K14225]
* TPHA0Otrna9G (TPHA_0Otrna9G): tRNA-Gly [K14225]
* TPHA0Ptrna14G (TPHA_0Ptrna14G): tRNA-Gly [K14225]
* TPHA0Atrna4H (TPHA_0Atrna4H): tRNA-His [K14226]
* TPHA0Dtrna2H (TPHA_0Dtrna2H): tRNA-His [K14226]
* TPHA0Dtrna3H (TPHA_0Dtrna3H): tRNA-His [K14226]
* TPHA0Ktrna1H (TPHA_0Ktrna1H): tRNA-His [K14226]
* TPHA0Ntrna5H (TPHA_0Ntrna5H): tRNA-His [K14226]
* TPHA0Atrna10I (TPHA_0Atrna10I): tRNA-Ile [K14227]
* TPHA0Atrna9I (TPHA_0Atrna9I): tRNA-Ile [K14227]
* TPHA0Ctrna2I (TPHA_0Ctrna2I): tRNA-Ile [K14227]
* TPHA0Ctrna3I (TPHA_0Ctrna3I): tRNA-Ile [K14227]
* TPHA0Dtrna7I (TPHA_0Dtrna7I): tRNA-Ile [K14227]
* TPHA0Dtrna8I (TPHA_0Dtrna8I): tRNA-Ile [K14227]
* TPHA0Gtrna5I (TPHA_0Gtrna5I): tRNA-Ile [K14227]
* TPHA0Htrna6I (TPHA_0Htrna6I): tRNA-Ile [K14227]
* TPHA0Itrna1I (TPHA_0Itrna1I): tRNA-Ile [K14227]
* TPHA0Ltrna4I (TPHA_0Ltrna4I): tRNA-Ile [K14227]
* TPHA0Ptrna11I (TPHA_0Ptrna11I): tRNA-Ile [K14227]
* TPHA0Ptrna12I (TPHA_0Ptrna12I): tRNA-Ile [K14227]
* TPHA0Atrna10L (TPHA_0Atrna10L): tRNA-Leu [K14228]
* TPHA0Atrna11L (TPHA_0Atrna11L): tRNA-Leu [K14228]
* TPHA0Btrna13L (TPHA_0Btrna13L): tRNA-Leu [K14228]
* TPHA0Btrna14L (TPHA_0Btrna14L): tRNA-Leu [K14228]
* TPHA0Dtrna7L (TPHA_0Dtrna7L): tRNA-Leu [K14228]
* TPHA0Dtrna8L (TPHA_0Dtrna8L): tRNA-Leu [K14228]
* TPHA0Dtrna9L (TPHA_0Dtrna9L): tRNA-Leu [K14228]
* TPHA0Etrna4L (TPHA_0Etrna4L): tRNA-Leu [K14228]
* TPHA0Gtrna5L (TPHA_0Gtrna5L): tRNA-Leu [K14228]
* TPHA0Gtrna6L (TPHA_0Gtrna6L): tRNA-Leu [K14228]
* TPHA0Ktrna3L (TPHA_0Ktrna3L): tRNA-Leu [K14228]
* TPHA0Mtrna1L (TPHA_0Mtrna1L): tRNA-Leu [K14228]
* TPHA0Mtrna2L (TPHA_0Mtrna2L): tRNA-Leu [K14228]
* TPHA0Ntrna12L (TPHA_0Ntrna12L): tRNA-Leu [K14228]
* TPHA0Btrna15K (TPHA_0Btrna15K): tRNA-Lys [K14229]
* TPHA0Ctrna2K (TPHA_0Ctrna2K): tRNA-Lys [K14229]
* TPHA0Ctrna3K (TPHA_0Ctrna3K): tRNA-Lys [K14229]
* TPHA0Dtrna11K (TPHA_0Dtrna11K): tRNA-Lys [K14229]
* TPHA0Dtrna12K (TPHA_0Dtrna12K): tRNA-Lys [K14229]
* TPHA0Etrna5K (TPHA_0Etrna5K): tRNA-Lys [K14229]
* TPHA0Etrna6K (TPHA_0Etrna6K): tRNA-Lys [K14229]
* TPHA0Gtrna8K (TPHA_0Gtrna8K): tRNA-Lys [K14229]
* TPHA0Htrna10K (TPHA_0Htrna10K): tRNA-Lys [K14229]
* TPHA0Htrna9K (TPHA_0Htrna9K): tRNA-Lys [K14229]
* TPHA0Jtrna7K (TPHA_0Jtrna7K): tRNA-Lys [K14229]
* TPHA0Ktrna1K (TPHA_0Ktrna1K): tRNA-Lys [K14229]
* TPHA0Ltrna4K (TPHA_0Ltrna4K): tRNA-Lys [K14229]
* TPHA0Otrna13K (TPHA_0Otrna13K): tRNA-Lys [K14229]
* TPHA0Ptrna14K (TPHA_0Ptrna14K): tRNA-Lys [K14229]
* TPHA0Atrna6M (TPHA_0Atrna6M): tRNA-Met [K14230]
* TPHA0Btrna8M (TPHA_0Btrna8M): tRNA-Met [K14230]
* TPHA0Etrna1M (TPHA_0Etrna1M): tRNA-Met [K14230]
* TPHA0Gtrna3M (TPHA_0Gtrna3M): tRNA-Met [K14230]
* TPHA0Htrna4M (TPHA_0Htrna4M): tRNA-Met [K14230]
* TPHA0Jtrna2M (TPHA_0Jtrna2M): tRNA-Met [K14230]
* TPHA0Ntrna7M (TPHA_0Ntrna7M): tRNA-Met [K14230]
* TPHA0Otrna5M (TPHA_0Otrna5M): tRNA-Met [K14230]
* TPHA0Atrna8F (TPHA_0Atrna8F): tRNA-Phe [K14231]
* TPHA0Ctrna4F (TPHA_0Ctrna4F): tRNA-Phe [K14231]
* TPHA0Dtrna6F (TPHA_0Dtrna6F): tRNA-Phe [K14231]
* TPHA0Dtrna7F (TPHA_0Dtrna7F): tRNA-Phe [K14231]
* TPHA0Etrna5F (TPHA_0Etrna5F): tRNA-Phe [K14231]
* TPHA0Ftrna3F (TPHA_0Ftrna3F): tRNA-Phe [K14231]
* TPHA0Ktrna1F (TPHA_0Ktrna1F): tRNA-Phe [K14231]
* TPHA0Ktrna2F (TPHA_0Ktrna2F): tRNA-Phe [K14231]
* TPHA0Ptrna9F (TPHA_0Ptrna9F): tRNA-Phe [K14231]
* TPHA0Btrna8P (TPHA_0Btrna8P): tRNA-Pro [K14232]
* TPHA0Etrna5P (TPHA_0Etrna5P): tRNA-Pro [K14232]
* TPHA0Ftrna2P (TPHA_0Ftrna2P): tRNA-Pro [K14232]
* TPHA0Ftrna3P (TPHA_0Ftrna3P): tRNA-Pro [K14232]
* TPHA0Jtrna6P (TPHA_0Jtrna6P): tRNA-Pro [K14232]
* TPHA0Ktrna1P (TPHA_0Ktrna1P): tRNA-Pro [K14232]
* TPHA0Ltrna4P (TPHA_0Ltrna4P): tRNA-Pro [K14232]
* TPHA0Ntrna7P (TPHA_0Ntrna7P): tRNA-Pro [K14232]
* TPHA0Atrna11S (TPHA_0Atrna11S): tRNA-Ser [K14233]
* TPHA0Atrna12S (TPHA_0Atrna12S): tRNA-Ser [K14233]
* TPHA0Atrna13S (TPHA_0Atrna13S): tRNA-Ser [K14233]
* TPHA0Dtrna8S (TPHA_0Dtrna8S): tRNA-Ser [K14233]
* TPHA0Etrna5S (TPHA_0Etrna5S): tRNA-Ser [K14233]
* TPHA0Htrna7S (TPHA_0Htrna7S): tRNA-Ser [K14233]
* TPHA0Jtrna6S (TPHA_0Jtrna6S): tRNA-Ser [K14233]
* TPHA0Ktrna2S (TPHA_0Ktrna2S): tRNA-Ser [K14233]
* TPHA0Ktrna3S (TPHA_0Ktrna3S): tRNA-Ser [K14233]
* TPHA0Ltrna4S (TPHA_0Ltrna4S): tRNA-Ser [K14233]
* TPHA0Mtrna1S (TPHA_0Mtrna1S): tRNA-Ser [K14233]
* TPHA0Ntrna14S (TPHA_0Ntrna14S): tRNA-Ser [K14233]
* TPHA0Otrna10S (TPHA_0Otrna10S): tRNA-Ser [K14233]
* TPHA0Otrna9S (TPHA_0Otrna9S): tRNA-Ser [K14233]
* TPHA0Atrna10T (TPHA_0Atrna10T): tRNA-Thr [K14234]
* TPHA0Atrna11T (TPHA_0Atrna11T): tRNA-Thr [K14234]
* TPHA0Etrna4T (TPHA_0Etrna4T): tRNA-Thr [K14234]
* TPHA0Ftrna3T (TPHA_0Ftrna3T): tRNA-Thr [K14234]
* TPHA0Htrna7T (TPHA_0Htrna7T): tRNA-Thr [K14234]
* TPHA0Htrna8T (TPHA_0Htrna8T): tRNA-Thr [K14234]
* TPHA0Itrna1T (TPHA_0Itrna1T): tRNA-Thr [K14234]
* TPHA0Itrna2T (TPHA_0Itrna2T): tRNA-Thr [K14234]
* TPHA0Jtrna5T (TPHA_0Jtrna5T): tRNA-Thr [K14234]
* TPHA0Jtrna6T (TPHA_0Jtrna6T): tRNA-Thr [K14234]
* TPHA0Otrna9T (TPHA_0Otrna9T): tRNA-Thr [K14234]
* TPHA0Ptrna12T (TPHA_0Ptrna12T): tRNA-Thr [K14234]
* TPHA0Atrna3W (TPHA_0Atrna3W): tRNA-Trp [K14235]
* TPHA0Atrna4W (TPHA_0Atrna4W): tRNA-Trp [K14235]
* TPHA0Jtrna2W (TPHA_0Jtrna2W): tRNA-Trp [K14235]
* TPHA0Ltrna1W (TPHA_0Ltrna1W): tRNA-Trp [K14235]
* TPHA0Atrna6Y (TPHA_0Atrna6Y): tRNA-Tyr [K14236]
* TPHA0Ctrna2Y (TPHA_0Ctrna2Y): tRNA-Tyr [K14236]
* TPHA0Itrna1Y (TPHA_0Itrna1Y): tRNA-Tyr [K14236]
* TPHA0Otrna3Y (TPHA_0Otrna3Y): tRNA-Tyr [K14236]
* TPHA0Otrna4Y (TPHA_0Otrna4Y): tRNA-Tyr [K14236]
* TPHA0Otrna5Y (TPHA_0Otrna5Y): tRNA-Tyr [K14236]
* TPHA0Atrna12V (TPHA_0Atrna12V): tRNA-Val [K14237]
* TPHA0Btrna13V (TPHA_0Btrna13V): tRNA-Val [K14237]
* TPHA0Ctrna8V (TPHA_0Ctrna8V): tRNA-Val [K14237]
* TPHA0Ftrna6V (TPHA_0Ftrna6V): tRNA-Val [K14237]
* TPHA0Ftrna7V (TPHA_0Ftrna7V): tRNA-Val [K14237]
* TPHA0Gtrna9V (TPHA_0Gtrna9V): tRNA-Val [K14237]
* TPHA0Htrna10V (TPHA_0Htrna10V): tRNA-Val [K14237]
* TPHA0Itrna3V (TPHA_0Itrna3V): tRNA-Val [K14237]
* TPHA0Ktrna4V (TPHA_0Ktrna4V): tRNA-Val [K14237]
* TPHA0Ktrna5V (TPHA_0Ktrna5V): tRNA-Val [K14237]
* TPHA0Mtrna1V (TPHA_0Mtrna1V): tRNA-Val [K14237]
* TPHA0Mtrna2V (TPHA_0Mtrna2V): tRNA-Val [K14237]
* TPHA0Otrna11V (TPHA_0Otrna11V): tRNA-Val [K14237]

[Compounds on the reference map, across all species]
L-Glutamate; Glycine; L-Alanine; L-Lysine; L-Aspartate; L-Arginine; L-Glutamine; L-Serine; L-Methionine; L-Tryptophan; L-Phenylalanine; L-Tyrosine; L-Cysteine; Tetrahydrofolate; L-Leucine; L-Histidine; L-Proline; L-Asparagine; L-Valine; L-Threonine; 10-Formyltetrahydrofolate; L-Isoleucine; L-Alanyl-tRNA; O-Phospho-L-serine; L-Lysyl-tRNA; L-Leucyl-tRNA; L-Arginyl-tRNA(Arg); Glutaminyl-tRNA; Glycyl-tRNA(Gly); L-Methionyl-tRNA; L-Seryl-tRNA(Ser); L-Valyl-tRNA(Val); L-Prolyl-tRNA(Pro); L-Tyrosyl-tRNA(Tyr); L-Aspartyl-tRNA(Asp); L-Glutamyl-tRNA(Glu); L-Histidyl-tRNA(His); L-Threonyl-tRNA(Thr); L-Cysteinyl-tRNA(Cys); L-Isoleucyl-tRNA(Ile); N-Formylmethionyl-tRNA; L-Asparaginyl-tRNA(Asn); L-Phenylalanyl-tRNA(Phe); L-Tryptophanyl-tRNA(Trp); L-Glutamyl-tRNA(Gln); L-Aspartyl-tRNA(Asn); L-Seryl-tRNA(Sec); L-Selenocysteinyl-tRNA(Sec); L-Pyrrolysine; O-Phosphoseryl-tRNA(Sec); O-Phosphoseryl-tRNA(Cys); L-Pyrrolysyl-tRNA(Pyl)

[Related pathways]
* Alanine, aspartate and glutamate metabolism; Glycine, serine and threonine metabolism; Cysteine and methionine metabolism; Valine, leucine and isoleucine biosynthesis; Lysine biosynthesis; Arginine and proline metabolism; Histidine metabolism; Tryptophan metabolism; Phenylalanine, tyrosine and tryptophan biosynthesis
